SUPT6H: predicted functional interactions
Reactome functional interaction network. Organism: Homo sapiens.

SUPT6H has a predicted functional interaction (classifier score) with CHD1 (0.88), ELOF1 (0.89), EP300 (0.92), HMGB1 (0.89), NXF1 (0.89), RNGTT (0.89), SLU7 (0.89).